A KEGG organism pathway
Organism: Leptospira biflexa serovar Patoc Patoc 1 (Paris) (Prokaryotes > Bacteria > Spirochaetota > Leptospira)
The steps and any description are KEGG's general ones. This genome's genes are matched to them by orthology.

Reactions:
* 3-Oxoadipyl-CoA => Succinyl-CoA + Acetyl-CoA. Succinyl-CoA + Acetyl-CoA <=> CoA + 3-Oxoadipyl-CoA (R00829, EC 2.3.1.16). Catalysed by acetyl-CoA acyltransferase: LEPBI_I0511.
* 3-Oxopimeloyl-CoA => Glutaryl-CoA. 3-Oxopimeloyl-CoA + CoA <=> Glutaryl-CoA + Acetyl-CoA (R05586, EC 2.3.1.16). Catalysed by acetyl-CoA acyltransferase: LEPBI_I0511.
* Acetoacetyl-CoA => Acetyl-CoA. 2 Acetyl-CoA <=> CoA + Acetoacetyl-CoA (R00238, EC 2.3.1.16, 2.3.1.9). Catalysed by acetyl-CoA C-acetyltransferase: fadA2 (LEPBI_I0598), LEPBI_I1790, fadA1 (LEPBI_I3403); acetyl-CoA acyltransferase: LEPBI_I0511.

This pathway is Benzoate degradation - Leptospira biflexa serovar Patoc Patoc 1 (Paris).
KEGG pathway lbi00362
Class: Metabolism > Xenobiotics biodegradation and metabolism
